Organism: Panicum hallii
Source: MapMan bin assignment (PLAZA 5.0)

Genes assigned to this bin (1):
- Pahal.3G144800

MapMan bin: Nucleotide metabolism > purines > ribonucleotide (RN) anabolism > aminoimidazole RN synthase
Identifier: 6.1.1.5
Parent bin: Nucleotide metabolism > purines > ribonucleotide (RN) anabolism
